Urate degradation in Candidozyma pseudohaemuli

Class: Purine metabolism. Proteins placed by automatic annotation (unreviewed entries).

Sub-pathway: (S)-allantoin from urate
Step 1 of 3: factor independent urate hydroxylase (EC 1.7.3.3). Genes: C7M61_002104 (A0A2P7YU52)
  urate + O2 + H2O = 5-hydroxyisourate + H2O2 [RHEA:21368]
